Naphthalene degradation - Streptomyces flavofungini
KEGG pathway sfp00626
Organism: Streptomyces flavofungini (Prokaryotes > Bacteria > Actinomycetota > Streptomyces)
Derived from the reference map by orthology, which does not show that the pathway is active here.
Class: Metabolism > Xenobiotics biodegradation and metabolism

## Reactions
  1-Hydroxymethylnaphthalene => 1-Naphthaldehyde. 1-Hydroxymethylnaphthalene + NAD+ <=> 1-Naphthaldehyde + NADH + H+ (R06917, EC 1.1.1.1). Catalysed by S-(hydroxymethyl)glutathione dehydrogenase / alcohol dehydrogenase: QUY26_28500, QUY26_32150; acetaldehyde dehydrogenase / alcohol dehydrogenase: adhE (QUY26_31890).
  (2-Naphthyl)methanol => 2-Naphthaldehyde. (2-Naphthyl)methanol + NAD+ <=> 2-Naphthaldehyde + NADH + H+ (R06927, EC 1.1.1.1). Catalysed by S-(hydroxymethyl)glutathione dehydrogenase / alcohol dehydrogenase: QUY26_28500, QUY26_32150; acetaldehyde dehydrogenase / alcohol dehydrogenase: adhE.
